Organism: Citrus clementina
Source: MapMan bin assignment (PLAZA 5.0)

Genes assigned to this bin (2):
- LOC18046697 (receptor-like protein 12)
- LOC18050660 (DNA damage-repair/toleration protein DRT100)

MapMan bin: Phytohormone action > signalling peptides > NCRP (non-cysteine-rich-peptide) category > PNP-peptide activity > PNP peptide receptor (PNP-R)
Identifier: 11.10.1.12.2
Parent bin: Phytohormone action > signalling peptides > NCRP (non-cysteine-rich-peptide) category > PNP-peptide activity
